Glycerol degradation via glycerol kinase pathway in Glareola pratincola

Class: Polyol metabolism. Proteins placed by automatic annotation (unreviewed entries).

Other members. Genes: Gk_0 (GLAPRA_R05236, A0A7L4M008), Gk_1 (GLAPRA_R05063, A0A7L4MCL8)
